One subsystem of Path2Models BMID000000140790, a genome-scale metabolic model of Brucella suis biovar 1 (strain 1330): 3 reactions and 4 genes.
The model assigns no subsystems; reactions are grouped by the KEGG pathway of their KEGG reaction, so a group may be only a fragment of its pathway. Arrows are two-way because the pipeline did not curate directions.

1. 5,10-Methylenetetrahydrofolate:glycine hydroxymethyltransferase, EC 2.1.2.1
   (6R)-5,10-methylenetetrahydrofolate + H2O + glycine <=> L-serine + (6S)-5,6,7,8-tetrahydrofolate  (intracellular)
   Genes: glyA or gcvT

2. L-Asparagine amidohydrolase, EC 3.5.1.1, 3.5.1.38, 3.5.5.4
   NH4(+) + L-aspartate(1-) <=> L-asparagine zwitterion + H2O  (intracellular)
   Genes: BR_RS09025 or BR_RS09035

3. L-aspartate:ammonia ligase (AMP-forming), EC 6.3.1.1, 6.3.5.4
   H(+) + diphosphate(3-) + AMP + L-asparagine zwitterion <=> NH4(+) + ATP + L-aspartate(1-)  (intracellular)
   Genes: BR_RS09025 or BR_RS09035

Subsystem: Cyanoamino acid metabolism